Organism: Arsenicibacter rosenii. Proteins placed by automatic annotation (unreviewed entries).

Other members. Genes: efp (BLX24_24805, A0A1S2VCJ0)

Pathway: polypeptide chain elongation (protein biosynthesis) in Arsenicibacter rosenii.
